Sjogren-Larsson syndrome
Mus musculus, Rat Genome Database disease ontology annotations

A syndrome that is characterized by ichthyosis, mental retardation, spastic paraparesis, macular dystrophy, and leukoencephalopathy, and has material basis in autosomal recessive inheritance of homozygous or compound heterozygous mutation in the aldehyde dehydrogenase 3 family member A2 (ALDH3A2) gene, which encodes fatty aldehyde dehydrogenase, on chromosome 17p11.

Identifier: DOID:14501
Synonyms: ALDH3A2-RELATED CONDITION; ALDH3A2-RELATED DISORDERS; congenital icthyosis, mental retardation, spasticity syndrome; FALDH deficiency; fatty acid alcohol oxidoreductase deficiency; Fatty Alcohol:NAD+ Oxidoreductase Deficiency
Parent terms: is a autosomal recessive disease; is a ichthyosis; is a syndrome; is a Genetic Skin Diseases; is a lipid storage disease
Evidence codes: ISO sequence orthology

Genes annotated directly (2):
- Aldh3a2 (aldehyde dehydrogenase family 3, subfamily A2): ISO from OMIM; ISO from ClinVar PMID:10384396; ISO from CTD PMID:16837225
- Krt14 (keratin 14): ISO from ClinVar PMID:10971341
